MapMan bin: RNA biosynthesis > transcriptional regulation > Homeobox  transcription factor superfamily > transcription factor (HD-ZIP IV)
Species: Carpinus fangiana
Database: MapMan bin assignment (PLAZA 5.0)
Identifier: 15.5.3.3
Parent bin: RNA biosynthesis > transcriptional regulation > Homeobox  transcription factor superfamily

Genes assigned to this bin (8):
Cfa008293, Cfa004199, Cfa000261, Cfa007758, Cfa020398, Cfa006416, Cfa002096, Cfa020682
